Lipid metabolism > lipid degradation > triacylglycerol lipase activities > diacyl-/triacylglycerol lipase activities > lipase (LIP)
Brassica rapa, MapMan bin assignment (PLAZA 5.0)

Identifier: 5.7.1.2.2
Parent bin: Lipid metabolism > lipid degradation > triacylglycerol lipase activities > diacyl-/triacylglycerol lipase activities

Genes assigned to this bin (2):
- BraA07t28333Z
- BraA10t44492Z
